Mitophagy - animal - Acinonyx jubatus (cheetah)
KEGG pathway aju04137
Organism: Acinonyx jubatus (cheetah) (Eukaryotes > Animals > Mammals > Carnivora)
Derived from the reference map by orthology, which does not show that the pathway is active here.
Class: Cellular Processes > Transport and catabolism

[Interactions and regulation (reference wiring, genes placed by orthology)]
  AMFR activates the complex of UBA52 group (UBA52, RPS27A, UBC, UBB, 128311958 [RP-L40e], 106973238 [RP-S27Ae]) + MFN1 group (MFN1, MFN2, RHOT1, RHOT2, FKBP8, TOMM70) by ubiquitination.
  SMURF2/SMURF1 activates the complex of UBA52 group + MFN1 group by ubiquitination.
  TRAF2 activates the complex of UBA52 group + MFN1 group by ubiquitination.
  MARCHF5 activates the complex of UBA52 group + MFN1 group by ubiquitination.
  AMBRA1 activates PINK1 and HUWE1.
  PINK1 activates BCL2L1 by phosphorylation.
  BCL2L1 inhibits PGAM5/106989611 [PGAM5].
  PGAM5/106989611 [PGAM5] inhibits FUNDC1 by dephosphorylation.
  FUNDC1 binds GABARAPL1 group (GABARAPL1, GABARAP, GABARAPL2, MAP1LC3B, MAP1LC3C, MAP1LC3A, 106972090 [MAP1LC], 106975556 [MAP1LC]).
  HUWE1 activates the complex of UBA52 group + MFN1 group by ubiquitination.
  The complex of PINK1 + TOMM70 + TOMM7 activates SIAH1/106982593 [SIAH1], ARIH1 and BECN1/BECN2.
  The complex of PINK1 + TOMM70 + TOMM7 activates PRKN by phosphorylation.
  ARIH1 activates the complex of UBA52 group + MFN1 group by ubiquitination.
  SIAH1/106982593 [SIAH1] activates the complex of UBA52 group + MFN1 group by ubiquitination.
  PRKN activates the complex of UBA52 group + MFN1 group by ubiquitination.
  PRKN inhibits MFN2.
  MFN2 binds OPA1.
  MUL1 activates the complex of UBA52 group + MFN1 group by ubiquitination.
  TBK1 activates SQSTM1, CALCOCO2 and OPTN by phosphorylation.
  CALCOCO2 binds GABARAPL1 group.
  SQSTM1 binds GABARAPL1 group.
  OPTN binds GABARAPL1 group.
  USP8 activates PRKN.
  USP15 inhibits MFN1 group.
  MFN1 group binds TAX1BP1, SQSTM1, CALCOCO2, OPTN and NBR1.
  TAX1BP1 binds GABARAPL1 group.
  NBR1 binds GABARAPL1 group.
  USP30 inhibits MFN1 group.
  CSNK2A2/CSNK2A1/CSNK2B inhibits FUNDC1 by phosphorylation.
  SRC inhibits FUNDC1 by phosphorylation.
  ULK1 activates FUNDC1, BNIP3 and BNIP3L/113597623 [BNIP3L] by phosphorylation.
  BNIP3L/113597623 [BNIP3L] binds GABARAPL1 group.
  BNIP3 binds GABARAPL1 group.
  EIF2AK3 phosphorylates EIF2S1.
  EIF2S1 activates ATF4.
  ATF4 induces expression of PRKN.
  HRAS group (HRAS, KRAS, NRAS, MRAS, RRAS, RRAS2) indirectly activates HIF1A.
  HIF1A induces expression of BNIP3 and BNIP3L/113597623 [BNIP3L].
  MAPK9/MAPK10/MAPK8 activates JUN by phosphorylation.
  E2F1 induces expression of BNIP3.
  RELA represses expression of BNIP3.
  BCL2L13 binds GABARAPL1 group.
  FKBP8 binds GABARAPL1 group.
  MUL1 binds GABARAPL1 group.
  SAMM50 binds GABARAPL1 group.
  PHB2 binds GABARAPL1 group.
  NLRX1 binds GABARAPL1 group.
  FOXO3 activates CITED2.
  CITED2 represses expression of BNIP3L/113597623 [BNIP3L].
  SP1 induces expression of BNIP3L/113597623 [BNIP3L].
  TP53 induces expression of BNIP3L/113597623 [BNIP3L].
  RABGEF1 activates RAB5A/RAB5B/RAB5C.
  The complex of MON1A/MON1B + CCZ1 activates RAB7A/RAB7B/106985293 [RAB7A].
  PRKN indirectly activates MITF, TFEB and TFE3.
  FIS1 activates TBC1D15/TBC1D17.
  TBC1D15/TBC1D17 activates RAB7A/RAB7B/106985293 [RAB7A].

[Genes]
  HRAS (106987957): GTPase HRas isoform X1 [K02833]
  UBA52 (106969077): ubiquitin-60S ribosomal protein L40 [K02927]
  128311958: LOW QUALITY PROTEIN: ubiquitin-60S ribosomal protein L40-like [K02927]
  106973238: ubiquitin-40S ribosomal protein S27a-like [K02977]
  RPS27A (106976779): ubiquitin-40S ribosomal protein S27a [K02977]
  CSNK2A2 (106977015): casein kinase II subunit alpha' isoform X1 [K03097; EC 2.7.11.1]
  CSNK2A1 (106986007): casein kinase II subunit alpha isoform X1 [K03097; EC 2.7.11.1]
  CSNK2B (106983967): casein kinase II subunit beta [K03115]
  TRAF2 (106989490): TNF receptor-associated factor 2 isoform X1 [K03173; EC 2.3.2.27]
  EIF2S1 (106971552): eukaryotic translation initiation factor 2 subunit 1 [K03237]
  ATF4 (106979942): cyclic AMP-dependent transcription factor ATF-4 [K04374]
  MAPK9 (106969894): mitogen-activated protein kinase 9 isoform X1 [K04440; EC 2.7.11.24]
  MAPK10 (106970668): mitogen-activated protein kinase 10 isoform X3 [K04440; EC 2.7.11.24]
  MAPK8 (106989581): mitogen-activated protein kinase 8 isoform X1 [K04440; EC 2.7.11.24]
  JUN (106974986): transcription factor AP-1 [K04448]
  TP53 (106972437): tumor protein p53 [K04451]
  106982593: E3 ubiquitin-protein ligase SIAH1-like [K04506; EC 2.3.2.27]
  SIAH1 (106985846): E3 ubiquitin-protein ligase SIAH1 isoform X1 [K04506; EC 2.3.2.27]
  PRKN (106985022): E3 ubiquitin-protein ligase parkin isoform X1 [K04556; EC 2.3.2.31]
  BCL2L1 (106986010): Bcl-2-like 1 (apoptosis regulator Bcl-X) [K04570]
  SMURF2 (106975301): E3 ubiquitin-protein ligase SMURF2 isoform X1 [K04678; EC 2.3.2.26]
  SMURF1 (106981210): E3 ubiquitin-protein ligase SMURF1 isoform X3 [K04678; EC 2.3.2.26]
  SP1 (106983094): transcription factor Sp1 [K04684]
  RELA (106971136): transcription factor p65 [K04735]
  TBK1 (106981360): serine/threonine-protein kinase TBK1 isoform X1 [K05410; EC 2.7.11.10]
  PINK1 (106987997): serine/threonine-protein kinase PINK1, mitochondrial [K05688; EC 2.7.11.1]
  SRC (106974507): proto-oncogene tyrosine-protein kinase Src isoform X1 [K05704; EC 2.7.10.2]
  MFN2 (106989449): mitofusin-2 isoform X1 [K06030; EC 3.6.5.-]
  SAMM50 (106967306): outer membrane protein insertion porin family [K07277]
  KRAS (106968778): GTPase KRas isoform X1 [K07827]
  NRAS (106969596): GTPase NRas [K07828]
  RRAS (106983109): Ras-related protein R-Ras [K07829]
  RRAS2 (106971853): ras-related protein R-Ras2 isoform X2 [K07830]
  MRAS (106976712): Ras-related protein M-Ras [K07831]
  RHOT1 (106985254): mitochondrial Rho GTPase 1 [K07870; EC 3.6.5.-]
  RHOT2 (106977335): mitochondrial Rho GTPase 2 [K07871; EC 3.6.5.-]
  RAB5A (106981292): ras-related protein Rab-5A isoform X1 [K07887]
  RAB5B (106986901): ras-related protein Rab-5B [K07888]
  RAB5C (106972606): ras-related protein Rab-5C [K07889]
  RAB7A (106977704): ras-related protein Rab-7a [K07897; EC 3.6.5.2]
  106985293: LOW QUALITY PROTEIN: ras-related protein Rab-7a-like [K07897; EC 3.6.5.2]
  RAB7B (106972921): ras-related protein Rab-7b isoform X1 [K07898]
  HIF1A (106971299): hypoxia-inducible factor 1 alpha [K08268]
  BECN1 (106972618): beclin-1 isoform X1 [K08334]
  BECN2 (106975548): beclin-2 [K08334]
  GABARAPL1 (106965636): gamma-aminobutyric acid receptor-associated protein-like 1 [K08341]
  GABARAP (106972484): gamma-aminobutyric acid receptor-associated protein [K08341]
  GABARAPL2 (106983422): gamma-aminobutyric acid receptor-associated protein-like 2 isoform X2 [K08341]
  UBC (106978339): polyubiquitin-C [K08770]
  UBB (106981432): ubiquitin B/C [K08770]
  EIF2AK3 (106978143): eukaryotic translation initiation factor 2-alpha kinase 3 isoform X1 [K08860; EC 2.7.11.1]
  TFE3 (106989005): transcription factor E3 [K09105]
  FOXO3 (106986643): forkhead box protein O3 isoform X1 [K09408]
  MITF (106985486): microphthalmia-associated transcription factor [K09455]
  FKBP8 (106969080): peptidyl-prolyl cis-trans isomerase FKBP8 isoform X1 [K09574; EC 5.2.1.8]
  106972090: microtubule-associated proteins 1A/1B light chain 3B-like [K10435]
  MAP1LC3B (106973543): microtubule-associated proteins 1A/1B light chain 3B [K10435]
  106975556: microtubule-associated proteins 1A/1B light chain 3C-like [K10435]
  MAP1LC3C (106975561): microtubule-associated proteins 1A/1B light chain 3C [K10435]
  MAP1LC3A (113602522): microtubule-associated proteins 1A/1B light chain 3A [K10435]
  HUWE1 (106985382): E3 ubiquitin-protein ligase HUWE1 [K10592; EC 2.3.2.26]
  AMFR (106973285): E3 ubiquitin-protein ligase AMFR [K10636; EC 2.3.2.36]
  MARCHF5 (106965816): E3 ubiquitin-protein ligase MARCHF5 [K10660; EC 2.3.2.27]
  USP8 (106967232): ubiquitin carboxyl-terminal hydrolase 8 [K11839; EC 3.4.19.12]
  USP30 (106978244): ubiquitin carboxyl-terminal hydrolase 30 isoform X4 [K11851; EC 3.4.19.12]
  ARIH1 (106974214): E3 ubiquitin-protein ligase ARIH1 isoform X1 [K11968; EC 2.3.2.31]
  NLRX1 (106983897): NLR family member X1 [K12653]
  VCP (106981284): transitional endoplasmic reticulum ATPase [K13525]
  SQSTM1 (106969863): sequestosome-1 [K14381]
  BNIP3 (106985778): BCL2/adenovirus E1B 19 kDa protein-interacting protein 3 [K15464]
  BNIP3L (106966570): BCL2/adenovirus E1B 19 kDa protein-interacting protein 3-like isoform X1 [K15465]
  113597623: BCL2/adenovirus E1B 19 kDa protein-interacting protein 3-like [K15465]
  BCL2L13 (106968454): Bcl-2-like protein 13 [K15485]
  TFEB (106973977): transcription factor EB [K15590]
  PGAM5 (106985894): serine/threonine-protein phosphatase PGAM5, mitochondrial isoform X1 [K15637; EC 3.1.3.16]
  106989611: serine/threonine-protein phosphatase PGAM5, mitochondrial-like [K15637; EC 3.1.3.16]
  MUL1 (106988010): mitochondrial ubiquitin ligase activator of NFKB 1 [K15688; EC 2.3.2.27]
  OPA1 (106976363): dynamin-like 120 kDa protein, mitochondrial isoform X1 [K17079; EC 3.6.5.5]
  PHB2 (106965438): prohibitin-2 [K17081]
  E2F1 (106974609): transcription factor E2F1 isoform X2 [K17454]
  TOMM70 (106969425): mitochondrial import receptor subunit TOM70 [K17768]
  TOMM7 (106982292): mitochondrial import receptor subunit TOM7 homolog isoform X2 [K17771]
  ATG9B (106969576): autophagy-related protein 9B isoform X1 [K17907]
  ATG9A (106970097): autophagy-related protein 9A isoform X1 [K17907]
  FIS1 (106988108): mitochondrial fission 1 protein [K17969]
  AMBRA1 (106978066): activating molecule in BECN1-regulated autophagy protein 1 isoform X1 [K17985]
  FUNDC1 (106972776): FUN14 domain-containing protein 1 [K17986]
  NBR1 (106972580): next to BRCA1 gene 1 protein [K17987]
  TBC1D17 (106983120): TBC1 domain family member 17 [K19945]
  OPTN (106971030): optineurin isoform X1 [K19946]
  RABGEF1 (106972863): rab5 GDP/GTP exchange factor isoform X1 [K20131]
  TBC1D15 (106967383): TBC1 domain family member 15 isoform X1 [K20168]
  MON1A (106979252): vacuolar fusion protein MON1 homolog A isoform X1 [K20195]
  MON1B (106984349): vacuolar fusion protein MON1 homolog B [K20195]
  USP15 (106981350): ubiquitin carboxyl-terminal hydrolase 15 isoform X1 [K21343; EC 3.4.19.12]
  TAX1BP1 (106987664): tax1-binding protein 1 isoform X1 [K21347]
  CALCOCO2 (106980533): calcium-binding and coiled-coil domain-containing protein 2 isoform X1 [K21348]
  MFN1 (106973883): mitofusin 1 [K21356; EC 3.6.5.-]
  ULK1 (106979514): serine/threonine-protein kinase ULK1 isoform X2 [K21357; EC 2.7.11.1]
  CITED2 (106982019): Cbp/p300-interacting transactivator 2 [K21361]
  CCZ1 (106981177): vacuolar fusion protein CCZ1 homolog [K27045]
